L-threonine degradation via oxydo-reductase pathway in Hyunsoonleella pacifica

Class: Amino-acid degradation. Proteins placed by automatic annotation (unreviewed entries).

Sub-pathway: glycine from L-threonine
Step 2 of 2: glycine C-acetyltransferase (EC 2.3.1.29). Genes: kbl (EYD46_03010, A0A4Q9FXR9)
  glycine + acetyl-CoA = (2S)-2-amino-3-oxobutanoate + CoA [RHEA:20736]
